Organism: Diaporthe ampelina. Proteins placed by automatic annotation (unreviewed entries).

Other members. Genes: UCDDA912_g08607 (A0A0G2FB70), UCDDA912_g05615 (A0A0G2FJV4)

Pathway: oxidative phosphorylation (energy metabolism) in Diaporthe ampelina.
